Clusters of the STRING functional association network
Organism: Oryza glaberrima

Mixed, incl. Regulation of hydrogen peroxide biosynthetic process, and AKT phosphorylates targets in the cytosol: I1NR12_ORYGL, I1P2Y2_ORYGL, I1P9Y0_ORYGL, I1QJR1_ORYGL, I1QSJ8_ORYGL, I1QUZ3_ORYGL
Mixed, incl. DHHC palmitoyltransferase, and POX domain: I1P0G5_ORYGL, I1PIS4_ORYGL, I1PRG2_ORYGL, I1PUM6_ORYGL, I1QBI9_ORYGL, I1QN40_ORYGL, I1QQ99_ORYGL, I1QUE9_ORYGL, I1QWC7_ORYGL, I1R872_ORYGL
DHHC palmitoyltransferase, and POX domain: I1PRG2_ORYGL, I1QQ99_ORYGL, I1QUE9_ORYGL, I1QWC7_ORYGL, I1R872_ORYGL
Uncharacterized: I1NM41_ORYGL, I1NM76_ORYGL, I1NR26_ORYGL, I1PWS2_ORYGL, I1PXJ6_ORYGL
Cilium assembly, and The RING-variant domain is a C4HC3 zinc-finger like motif found in a number of cellular and viral proteins. Some of these proteins have been shown both in vivo and in vitro to have ubiquitin E3 ligase activity.: I1NU79_ORYGL, I1P4E6_ORYGL, I1PGI1_ORYGL, I1PSX8_ORYGL, I1Q019_ORYGL, I1QIL6_ORYGL, I1QIU3_ORYGL, I1R1I0_ORYGL
Mixed, incl. Bax inhibitor 1-related, and Uncharacterised protein family UPF0220: I1NKT2_ORYGL, I1NT05_ORYGL, I1NVJ9_ORYGL, I1P1G0_ORYGL, I1P598_ORYGL, I1PFE6_ORYGL, I1PMU6_ORYGL, I1PVH4_ORYGL, I1PWI2_ORYGL, I1Q8I0_ORYGL, I1Q8I1_ORYGL, I1QJE4_ORYGL, I1QPG8_ORYGL, I1QZH4_ORYGL, I1R171_ORYGL, I1R300_ORYGL, I1R347_ORYGL
Mixed, incl. Bax inhibitor 1-related, and Pepsin-like domain, plant: I1NKT2_ORYGL, I1NT05_ORYGL, I1PFE6_ORYGL, I1PMU6_ORYGL, I1PVH4_ORYGL, I1PWI2_ORYGL, I1Q8I0_ORYGL, I1Q8I1_ORYGL, I1QZH4_ORYGL, I1R347_ORYGL
Mixed, incl. Bax inhibitor 1-related, and Amino acid transporter, transmembrane domain: I1NT05_ORYGL, I1PMU6_ORYGL, I1PVH4_ORYGL, I1PWI2_ORYGL, I1QZH4_ORYGL
Bax inhibitor 1-related, and Pepsin-like domain, plant: I1NKT2_ORYGL, I1PFE6_ORYGL, I1Q8I0_ORYGL, I1Q8I1_ORYGL, I1R347_ORYGL
Uncharacterised protein family UPF0220, and Vps55/LEPROT: I1NVJ9_ORYGL, I1P1G0_ORYGL, I1P598_ORYGL, I1QJE4_ORYGL, I1QPG8_ORYGL
Transcription factor, MADS-box: I1NL79_ORYGL, I1NMC6_ORYGL, I1NMC7_ORYGL, I1NRD9_ORYGL, I1NU03_ORYGL, I1NU25_ORYGL, I1NUC1_ORYGL, I1NVQ9_ORYGL, I1NWC6_ORYGL, I1NXJ9_ORYGL, I1NXP1_ORYGL, I1P352_ORYGL, I1P3X2_ORYGL, I1P4I0_ORYGL, I1P708_ORYGL, I1P7G3_ORYGL, I1P8B5_ORYGL, I1P8W5_ORYGL, I1PD19_ORYGL, I1PFK3_ORYGL, I1PFK4_ORYGL, I1PK12_ORYGL, I1PLY1_ORYGL, I1PP60_ORYGL, I1PPV4_ORYGL, I1PVS6_ORYGL, I1PYU0_ORYGL, I1PZS3_ORYGL, I1Q0N6_ORYGL, I1Q293_ORYGL, I1Q2J0_ORYGL, I1Q6H1_ORYGL, I1Q7G0_ORYGL, I1Q7X2_ORYGL, I1Q994_ORYGL, I1QD19_ORYGL, I1QDN6_ORYGL, I1QF31_ORYGL, I1QIW9_ORYGL, I1QJS1_ORYGL, I1QLJ9_ORYGL, I1QLZ5_ORYGL, I1QM57_ORYGL, I1QPB4_ORYGL, I1QQ90_ORYGL, I1QVF9_ORYGL, I1R1W7_ORYGL, I1R4V7_ORYGL, I1R4V9_ORYGL, I1R5U0_ORYGL, I1R5U2_ORYGL, I1R6K4_ORYGL
MADS MEF2-like, and MADS SRF-like: I1NL79_ORYGL, I1NMC7_ORYGL, I1NRD9_ORYGL, I1NU03_ORYGL, I1NU25_ORYGL, I1NUC1_ORYGL, I1NVQ9_ORYGL, I1NWC6_ORYGL, I1NXJ9_ORYGL, I1NXP1_ORYGL, I1P352_ORYGL, I1P3X2_ORYGL, I1P708_ORYGL, I1P8B5_ORYGL, I1P8W5_ORYGL, I1PD19_ORYGL, I1PFK3_ORYGL, I1PFK4_ORYGL, I1PK12_ORYGL, I1PLY1_ORYGL, I1PP60_ORYGL, I1PPV4_ORYGL, I1PVS6_ORYGL, I1PYU0_ORYGL, I1PZS3_ORYGL, I1Q0N6_ORYGL, I1Q293_ORYGL, I1Q2J0_ORYGL, I1Q6H1_ORYGL, I1Q7G0_ORYGL, I1Q7X2_ORYGL, I1Q994_ORYGL, I1QD19_ORYGL, I1QIW9_ORYGL, I1QJS1_ORYGL, I1QLJ9_ORYGL, I1QLZ5_ORYGL, I1QM57_ORYGL, I1QPB4_ORYGL, I1QQ90_ORYGL, I1QVF9_ORYGL, I1R1W7_ORYGL, I1R4V7_ORYGL, I1R4V9_ORYGL, I1R5U2_ORYGL, I1R6K4_ORYGL
MADS MEF2-like, and MADS SRF-like: I1NL79_ORYGL, I1NMC7_ORYGL, I1NRD9_ORYGL, I1NU03_ORYGL, I1NU25_ORYGL, I1NVQ9_ORYGL, I1NWC6_ORYGL, I1NXJ9_ORYGL, I1NXP1_ORYGL, I1P352_ORYGL, I1P3X2_ORYGL, I1P708_ORYGL, I1P8B5_ORYGL, I1PD19_ORYGL, I1PFK3_ORYGL, I1PK12_ORYGL, I1PLY1_ORYGL, I1PP60_ORYGL, I1PPV4_ORYGL, I1PVS6_ORYGL, I1PYU0_ORYGL, I1PZS3_ORYGL, I1Q0N6_ORYGL, I1Q293_ORYGL, I1Q2J0_ORYGL, I1Q6H1_ORYGL, I1Q7G0_ORYGL, I1QIW9_ORYGL, I1QJS1_ORYGL, I1QLJ9_ORYGL, I1QLZ5_ORYGL, I1QQ90_ORYGL, I1QVF9_ORYGL, I1R1W7_ORYGL, I1R4V7_ORYGL, I1R4V9_ORYGL, I1R5U2_ORYGL, I1R6K4_ORYGL
MADS MEF2-like: I1NL79_ORYGL, I1NU03_ORYGL, I1NU25_ORYGL, I1NVQ9_ORYGL, I1NWC6_ORYGL, I1NXJ9_ORYGL, I1NXP1_ORYGL, I1P352_ORYGL, I1P3X2_ORYGL, I1P708_ORYGL, I1P8B5_ORYGL, I1PD19_ORYGL, I1PFK3_ORYGL, I1PK12_ORYGL, I1PLY1_ORYGL, I1PP60_ORYGL, I1PPV4_ORYGL, I1PYU0_ORYGL, I1PZS3_ORYGL, I1Q0N6_ORYGL, I1Q293_ORYGL, I1Q2J0_ORYGL, I1Q7G0_ORYGL, I1QIW9_ORYGL, I1QLJ9_ORYGL, I1QLZ5_ORYGL, I1QQ90_ORYGL, I1QVF9_ORYGL, I1R4V7_ORYGL, I1R4V9_ORYGL, I1R6K4_ORYGL
MADS MEF2-like: I1NL79_ORYGL, I1NU03_ORYGL, I1NU25_ORYGL, I1NWC6_ORYGL, I1NXJ9_ORYGL, I1NXP1_ORYGL, I1P352_ORYGL, I1P3X2_ORYGL, I1P708_ORYGL, I1P8B5_ORYGL, I1PD19_ORYGL, I1PFK3_ORYGL, I1PK12_ORYGL, I1PLY1_ORYGL, I1PP60_ORYGL, I1PPV4_ORYGL, I1PYU0_ORYGL, I1PZS3_ORYGL, I1Q0N6_ORYGL, I1Q7G0_ORYGL, I1QLJ9_ORYGL, I1QQ90_ORYGL, I1QVF9_ORYGL, I1R4V9_ORYGL, I1R6K4_ORYGL
Transcription factor, K-box: I1NL79_ORYGL, I1NU03_ORYGL, I1NU25_ORYGL, I1NWC6_ORYGL, I1NXJ9_ORYGL, I1NXP1_ORYGL, I1P708_ORYGL, I1P8B5_ORYGL, I1PFK3_ORYGL, I1PK12_ORYGL, I1PP60_ORYGL, I1PPV4_ORYGL, I1PYU0_ORYGL, I1PZS3_ORYGL, I1Q7G0_ORYGL, I1QLJ9_ORYGL, I1QQ90_ORYGL, I1R4V9_ORYGL, I1R6K4_ORYGL
Transcription factor, K-box: I1NU03_ORYGL, I1NU25_ORYGL, I1NWC6_ORYGL, I1P708_ORYGL, I1P8B5_ORYGL, I1PFK3_ORYGL, I1PYU0_ORYGL, I1PZS3_ORYGL, I1Q7G0_ORYGL, I1QLJ9_ORYGL, I1R4V9_ORYGL, I1R6K4_ORYGL
K-box region: I1NU25_ORYGL, I1NWC6_ORYGL, I1P8B5_ORYGL, I1PFK3_ORYGL, I1PZS3_ORYGL, I1R6K4_ORYGL
Mixed, incl. Carpel morphogenesis, and Specification of stamen identity: I1NU03_ORYGL, I1P708_ORYGL, I1Q7G0_ORYGL, I1QLJ9_ORYGL, I1R4V9_ORYGL
Specification of plant organ identity, and Positive regulation of programmed cell death: I1NL79_ORYGL, I1NXP1_ORYGL, I1PP60_ORYGL, I1PPV4_ORYGL, I1QQ90_ORYGL
MADS, and MADS SRF-like: I1NMC7_ORYGL, I1NRD9_ORYGL, I1PVS6_ORYGL, I1Q6H1_ORYGL, I1QJS1_ORYGL, I1R1W7_ORYGL, I1R5U2_ORYGL
Mixed, incl. Meristem determinacy, and GGL domain: I1NUC1_ORYGL, I1P8W5_ORYGL, I1PFK4_ORYGL, I1Q7X2_ORYGL, I1Q994_ORYGL, I1QD19_ORYGL, I1QM57_ORYGL, I1QPB4_ORYGL
Mixed, incl. YABBY protein, and Integument development: I1P2J5_ORYGL, I1P8V6_ORYGL, I1PDL4_ORYGL, I1PPC7_ORYGL, I1PQL0_ORYGL, I1PX12_ORYGL, I1PXD7_ORYGL, I1Q4E9_ORYGL, I1QEG0_ORYGL, I1QWW4_ORYGL, I1R7E1_ORYGL, I1R7J8_ORYGL, I1R7Z4_ORYGL
Mixed, incl. Axillary shoot meristem initiation, and SPEAR family: I1PPC7_ORYGL, I1PQL0_ORYGL, I1PX12_ORYGL, I1Q4E9_ORYGL, I1QEG0_ORYGL
Abaxial cell fate specification, and Leaf formation: I1P8V6_ORYGL, I1PDL4_ORYGL, I1PXD7_ORYGL, I1R7E1_ORYGL, I1R7J8_ORYGL, I1R7Z4_ORYGL
Mixed, incl. PRC-barrel-like superfamily, and Regulation of telomere maintenance: I1NYK1_ORYGL, I1P640_ORYGL, I1P6C7_ORYGL, I1PB19_ORYGL, I1Q4U5_ORYGL
Mixed, incl. Peroxiredoxin-like 2A/B/C, and Pyroglutamyl-peptidase activity: I1NT13_ORYGL, I1NU78_ORYGL, I1NUK2_ORYGL, I1P2B8_ORYGL, I1PA66_ORYGL, I1PBL1_ORYGL, I1PF32_ORYGL, I1PF33_ORYGL, I1PHP8_ORYGL, I1PIN3_ORYGL, I1PN92_ORYGL, I1PPE4_ORYGL, I1PSU0_ORYGL, I1PWG6_ORYGL, I1Q747_ORYGL, I1Q758_ORYGL, I1QCK2_ORYGL, I1QE42_ORYGL, I1QGU0_ORYGL, I1QII2_ORYGL, I1QN50_ORYGL, I1QNQ6_ORYGL, I1QW00_ORYGL, I1QXB0_ORYGL
Mixed, incl. Peroxiredoxin-like 2A/B/C, and Pyroglutamyl-peptidase activity: I1NT13_ORYGL, I1NU78_ORYGL, I1P2B8_ORYGL, I1PA66_ORYGL, I1PBL1_ORYGL, I1PF32_ORYGL, I1PF33_ORYGL, I1PHP8_ORYGL, I1PIN3_ORYGL, I1PN92_ORYGL, I1PPE4_ORYGL, I1PWG6_ORYGL, I1Q747_ORYGL, I1Q758_ORYGL, I1QCK2_ORYGL, I1QGU0_ORYGL, I1QNQ6_ORYGL, I1QW00_ORYGL, I1QXB0_ORYGL
Mixed, incl. Peroxiredoxin-like 2A/B/C, and Selenoprotein T: I1NT13_ORYGL, I1NU78_ORYGL, I1PA66_ORYGL, I1PF32_ORYGL, I1PF33_ORYGL, I1PIN3_ORYGL, I1PWG6_ORYGL, I1Q747_ORYGL, I1Q758_ORYGL, I1QGU0_ORYGL, I1QW00_ORYGL
Selenoprotein T, and Protein adenylyltransferase SelO: I1NT13_ORYGL, I1NU78_ORYGL, I1PF32_ORYGL, I1PWG6_ORYGL, I1Q758_ORYGL
Mixed, incl. Pyroglutamyl peptidase, and Positive regulation of gibberellic acid mediated signaling pathway: I1P2B8_ORYGL, I1PHP8_ORYGL, I1PN92_ORYGL, I1PPE4_ORYGL, I1QCK2_ORYGL
Mixed, incl. N-terminal protein amino acid acetylation, and Positive regulation of cellular response to heat: I1NKP5_ORYGL, I1NM92_ORYGL, I1NPJ9_ORYGL, I1NPP3_ORYGL, I1NW07_ORYGL, I1NX30_ORYGL, I1NX98_ORYGL, I1NXH7_ORYGL, I1P3B8_ORYGL, I1P596_ORYGL, I1PBW3_ORYGL, I1PEM5_ORYGL, I1PFF4_ORYGL, I1PH24_ORYGL, I1PL97_ORYGL, I1PLQ1_ORYGL, I1PLX1_ORYGL, I1PPK7_ORYGL, I1PPN9_ORYGL, I1PPS0_ORYGL, I1PPS1_ORYGL, I1PPS2_ORYGL, I1PPS4_ORYGL, I1PUM3_ORYGL, I1PUR2_ORYGL, I1PV85_ORYGL, I1PWV5_ORYGL, I1PXY4_ORYGL, I1Q2E7_ORYGL, I1Q8C0_ORYGL, I1QGL0_ORYGL, I1QGL1_ORYGL, I1QKI5_ORYGL, I1QU17_ORYGL, I1QWU0_ORYGL, I1R0L0_ORYGL, I1R0U9_ORYGL, I1R716_ORYGL
Mixed, incl. N-terminal protein amino acid acetylation, and FAM91 C-terminus: I1NKP5_ORYGL, I1NM92_ORYGL, I1NPJ9_ORYGL, I1NPP3_ORYGL, I1NW07_ORYGL, I1NX30_ORYGL, I1NXH7_ORYGL, I1P3B8_ORYGL, I1P596_ORYGL, I1PEM5_ORYGL, I1PH24_ORYGL, I1PPN9_ORYGL, I1PUM3_ORYGL, I1PUR2_ORYGL, I1PV85_ORYGL, I1PWV5_ORYGL, I1Q2E7_ORYGL, I1Q8C0_ORYGL, I1R0L0_ORYGL, I1R0U9_ORYGL, I1R716_ORYGL
N-terminal protein amino acid acetylation, and FAM91 C-terminus: I1NKP5_ORYGL, I1NM92_ORYGL, I1NPJ9_ORYGL, I1NPP3_ORYGL, I1NW07_ORYGL, I1NX30_ORYGL, I1P3B8_ORYGL, I1P596_ORYGL, I1PEM5_ORYGL, I1PH24_ORYGL, I1PPN9_ORYGL, I1PUM3_ORYGL, I1PUR2_ORYGL, I1PV85_ORYGL, I1Q8C0_ORYGL, I1R0L0_ORYGL
N-terminal protein amino acid acetylation: I1NKP5_ORYGL, I1NPJ9_ORYGL, I1NPP3_ORYGL, I1P3B8_ORYGL, I1P596_ORYGL, I1PEM5_ORYGL, I1PH24_ORYGL, I1PPN9_ORYGL, I1PUM3_ORYGL, I1Q8C0_ORYGL, I1R0L0_ORYGL
NatA complex, and N-terminal acetyltransferase A, auxiliary subunit: I1NPJ9_ORYGL, I1NPP3_ORYGL, I1P3B8_ORYGL, I1PH24_ORYGL, I1PPN9_ORYGL, I1Q8C0_ORYGL
N-terminal peptidyl-methionine acetylation: I1NKP5_ORYGL, I1P596_ORYGL, I1PEM5_ORYGL, I1PUM3_ORYGL, I1R0L0_ORYGL
FAM91 C-terminus, and Head development: I1NM92_ORYGL, I1NW07_ORYGL, I1NX30_ORYGL, I1PUR2_ORYGL, I1PV85_ORYGL
Negative cofactor 2 complex, and Transcription factor CBF/NF-Y/archaeal histone domain: I1NXH7_ORYGL, I1PWV5_ORYGL, I1Q2E7_ORYGL, I1R0U9_ORYGL, I1R716_ORYGL
Mixed, incl. Positive regulation of cellular response to heat, and Mitochondrial degradosome: I1NX98_ORYGL, I1PFF4_ORYGL, I1PL97_ORYGL, I1PLQ1_ORYGL, I1PLX1_ORYGL, I1PPK7_ORYGL, I1PPS0_ORYGL, I1PPS2_ORYGL, I1PPS4_ORYGL, I1QGL0_ORYGL, I1QGL1_ORYGL, I1QKI5_ORYGL, I1QU17_ORYGL
